One subsystem of Path2Models BMID000000141889, a genome-scale metabolic model of Leishmania braziliensis MHOM/BR/75/M2904: 35 reactions and 37 genes.
The model assigns no subsystems; reactions are grouped by the KEGG pathway of their KEGG reaction, so a group may be only a fragment of its pathway. Arrows are two-way because the pipeline did not curate directions.

1. D-fructose-1,6-bisphosphate D-glyceraldehyde-3-phosphate-lyase (glycerone-phosphate-forming), EC 4.1.2.13
   D-fructofuranose 1,6-bisphosphate(4-) <-> D-glyceraldehyde 3-phosphate + glycerone phosphate  (intracellular)
   Genes: LBRM_35_1390

2. D-glyceraldehyde-3-phosphate:NAD+ oxidoreductase (phosphorylating), EC 1.2.1.12, 1.2.1.13, 1.2.1.59
   H(+) + NADH(2-) + 3-phosphonato-D-glyceroyl phosphate(4-) <-> D-glyceraldehyde 3-phosphate + NAD(+) + phosphate  (intracellular)
   Genes: LBRM_30_2950 or LBRM_34_4710

3. D-glyceraldehyde-3-phosphate aldose-ketose-isomerase, EC 5.3.1.1
   glycerone phosphate <-> D-glyceraldehyde 3-phosphate  (intracellular)
   Genes: LBRM_20_5360

4. D-glyceraldehyde-3-phosphate:NADP+ oxidoreductase (phosphorylating), EC 1.2.1.13, 1.2.1.59
   H(+) + 3-phosphonato-D-glyceroyl phosphate(4-) + NADPH <-> NADP(+) + D-glyceraldehyde 3-phosphate + phosphate  (intracellular)
   Genes: LBRM_30_2950 or LBRM_34_4710

5. Acetaldehyde:NADP+ oxidoreductase, EC 1.2.1.3, 1.2.1.4, 1.2.1.5
   H2O + NADP(+) + acetaldehyde <-> 2 H(+) + acetate + NADPH  (intracellular)
   Genes: LBRM_25_1100

6. Acetaldehyde:NAD+ oxidoreductase, EC 1.17.1.4, 1.2.1.18, 1.2.1.19, 1.2.1.21, 1.2.1.22, 1.2.1.24, 1.2.1.28, 1.2.1.3, 1.2.1.31, 1.2.1.32, 1.2.1.36, 1.2.1.39, 1.2.1.41, 1.2.1.46, 1.2.1.47, 1.2.1.48, 1.2.1.5, 1.2.1.69, 1.2.1.8, 1.5.1.12
   H2O + acetaldehyde + NAD(+) <-> 2 H(+) + NADH(2-) + acetate  (intracellular)
   Genes: LBRM_25_1100

7. Acetate:CoA ligase (AMP-forming), EC 6.2.1.1
   diphosphate(3-) + AMP + acetyl-CoA(4-) <-> CoA + acetate + ATP  (intracellular)
   Genes: LBRM_23_0580 or LBRM_23_0800

8. Acetate:CoA ligase (ADP-forming), EC 6.2.1.13
   CoA + acetate + ATP <-> acetyl-CoA(4-) + ADP + phosphate  (intracellular)
   Genes: LBRM_23_0580 or LBRM_23_0800

9. acetyl-CoA:enzyme N6-(dihydrolipoyl)lysine S-acetyltransferase, EC 2.3.1.12
   dihydrolipoylprotein + acetyl-CoA(4-) <-> CoA + [Dihydrolipoyllysine-residue acetyltransferase] S-acetyldihydrolipoyllysine  (intracellular)
   Genes: LBRM_21_0610 or LBRM_35_2870 or LBRM_18_1410 or LBRM_31_0230 or LBRM_31_2980 or LBRM_32_3600

10. R03270, EC 1.2.4.1
   H(+) + [Dihydrolipoyllysine-residue acetyltransferase] S-acetyldihydrolipoyllysine + Thiamine diphosphate <-> 2-Hydroxyethyl-ThPP + Enzyme N6-(lipoyl)lysine  (intracellular)
   Genes: LBRM_18_1410 or LBRM_21_0610 or LBRM_31_0230 or LBRM_31_2980 or LBRM_32_3600 or LBRM_35_2870

11. pyruvate:thiamin diphosphate acetaldehydetransferase (decarboxylating), EC 1.2.4.1, 2.2.1.6, 4.1.1.1
   H(+) + H(+) + pyruvate + Thiamine diphosphate <-> CO(2) + 2-Hydroxyethyl-ThPP  (intracellular)
   Genes: LBRM_18_1410 or LBRM_21_0610 or LBRM_31_0230 or LBRM_31_2980 or LBRM_32_3600 or LBRM_35_2870

12. ATP:oxaloacetate carboxy-lyase (transphosphorylating;phosphoenolpyruvate-forming), EC 4.1.1.49
   CO(2) + ADP + phosphoenolpyruvate <-> ATP + oxaloacetate  (intracellular)
   Genes: LBRM_27_1920

13. GTP:oxaloacetate carboxy-lyase (adding GTP;phosphoenolpyruvate-forming), EC 4.1.1.32
   H(+) + oxaloacetate + GTP <-> CO(2) + GDP(2-) + phosphoenolpyruvate  (intracellular)
   Genes: LBRM_27_1920

14. pyruvate:ferredoxin 2-oxidoreductase (CoA-acetylating), EC 1.2.7.-, 1.2.7.1
   H(+) + CO(2) + reduced ferredoxin + acetyl-CoA(4-) <-> CoA + oxidized ferredoxin + pyruvate  (intracellular)
   Genes: LBRM_18_1410 or LBRM_21_0610 or LBRM_31_0230 or LBRM_31_2980 or LBRM_32_3600 or LBRM_35_2870

15. ATP:pyruvate 2-O-phosphotransferase, EC 2.7.1.40
   pyruvate + ATP <-> H(+) + ADP + phosphoenolpyruvate  (intracellular)
   Genes: LBRM_34_0010 or LBRM_32_3200 or LBRM_34_3850

16. 2-phospho-D-glycerate hydro-lyase (phosphoenolpyruvate-forming), EC 4.2.1.11
   H2O + phosphoenolpyruvate <-> 2-phospho-D-glycerate  (intracellular)
   Genes: ENOL or ENOL

17. 2-Phospho-D-glycerate 2,3-phosphomutase, EC 5.4.2.1, 5.4.2.4
   3-phospho-D-glycerate <-> 2-phospho-D-glycerate  (intracellular)
   Genes: LBRM_08_0060 or LBRM_35_7010

18. ITP:oxaloacetate carboxy-lyase (adding ITP; phosphoenolpyruvate-forming), EC 4.1.1.32, 4.1.1.49
   H(+) + CO(2) + phosphoenolpyruvate + IDP <-> ITP(3-) + oxaloacetate  (intracellular)
   Genes: LBRM_27_1920

19. enzyme N6-(dihydrolipoyl)lysine:NAD+ oxidoreductase, EC 1.8.1.4
   H(+) + NADH(2-) + Enzyme N6-(lipoyl)lysine <-> dihydrolipoylprotein + NAD(+)  (intracellular)
   Genes: LBRM_31_0230 or LBRM_31_2980 or LBRM_32_3600 or LBRM_27_0960 or LBRM_28_2620 or LBRM_35_3700 or LBRM_05_0180 or LBRM_21_1810 or LBRM_34_0090 or LBRM_18_1410 or LBRM_21_0610 or LBRM_35_2870

20. ATP:D-fructose-6-phosphate 1-phosphotransferase, EC 2.7.1.11
   H(+) + D-fructofuranose 1,6-bisphosphate(4-) + ADP <-> ATP + beta-D-fructofuranose 6-phosphate(2-)  (intracellular)
   Genes: LBRM_29_2480 or LBRM_04_1170

21. D-Fructose-1,6-bisphosphate 1-phosphohydrolase, EC 3.1.3.11
   H2O + D-fructofuranose 1,6-bisphosphate(4-) <-> beta-D-fructofuranose 6-phosphate(2-) + phosphate  (intracellular)
   Genes: LBRM_04_1170 or LBRM_29_2480

22. alpha-D-Glucose 6-phosphate ketol-isomerase, EC 5.3.1.9
   beta-D-fructofuranose 6-phosphate(2-) <-> alpha-D-glucose 6-phosphate(2-)  (intracellular)
   Genes: PGI

23. alpha-D-Glucose 1-phosphate 1,6-phosphomutase, EC 5.4.2.10, 5.4.2.2, 5.4.2.5, 5.4.2.6, 5.4.2.8
   alpha-D-glucose 6-phosphate(2-) <-> alpha-D-glucose 1-phosphate(2-)  (intracellular)
   Genes: LBRM_21_0700

24. alpha-D-Glucose 6-phosphate ketol-isomerase, EC 5.1.3.15, 5.3.1.9
   alpha-D-glucose 6-phosphate(2-) <-> beta-D-glucose 6-phosphate(2-)  (intracellular)
   Genes: PGI or LBRM_20_2970

25. D-glucose-6-phosphate aldose-ketose-isomerase, EC 5.3.1.9
   beta-D-fructofuranose 6-phosphate(2-) <-> beta-D-glucose 6-phosphate(2-)  (intracellular)
   Genes: PGI

26. ATP:beta-D-glucose 6-phosphotransferase, EC 2.7.1.1, 2.7.1.2
   H(+) + beta-D-glucose 6-phosphate(2-) + ADP <-> beta-D-glucose + ATP  (intracellular)
   Genes: LBRM_21_0310 or LBRM_35_2550

27. D-glucose 1-epimerase, EC 5.1.3.3
   beta-D-glucose <-> alpha-D-glucose  (intracellular)
   Genes: LBRM_23_0460 or LBRM_34_0970

28. ATP:alpha-D-glucose 6-phosphotransferase, EC 2.7.1.1, 2.7.1.2
   H(+) + alpha-D-glucose 6-phosphate(2-) + ADP <-> ATP + alpha-D-glucose  (intracellular)
   Genes: LBRM_35_2550 or LBRM_21_0310

29. alpha-D-Glucose 6-phosphate phosphohydrolase, EC 3.1.3.9
   H2O + alpha-D-glucose 6-phosphate(2-) <-> phosphate + alpha-D-glucose  (intracellular)
   Genes: LBRM_21_0310 or LBRM_35_2550

30. Polyphosphate:D-glucose 6-phosphotransferase, EC 2.7.1.63
   an oligophosphate + alpha-D-glucose <-> an oligophosphate + alpha-D-glucose 6-phosphate(2-)  (intracellular)
   Genes: LBRM_21_0310 or LBRM_35_2550

31. Polyphosphate:D-glucose 6-phosphotransferase, EC 2.7.1.63
   beta-D-glucose + an oligophosphate <-> an oligophosphate + beta-D-glucose 6-phosphate(2-)  (intracellular)
   Genes: LBRM_21_0310 or LBRM_35_2550

32. ADP:D-glucose 6-phosphotransferase, EC 2.7.1.147
   H(+) + AMP + beta-D-glucose 6-phosphate(2-) <-> beta-D-glucose + ADP  (intracellular)
   Genes: LBRM_21_0310 or LBRM_35_2550

33. ADP:D-glucose 6-phosphotransferase, EC 2.7.1.147
   H(+) + AMP + alpha-D-glucose 6-phosphate(2-) <-> ADP + alpha-D-glucose  (intracellular)
   Genes: LBRM_21_0310 or LBRM_35_2550

34. ADP:D-fructose-6-phosphate 1-phosphotransferase, EC 2.7.1.146
   H(+) + AMP + D-fructofuranose 1,6-bisphosphate(4-) <-> ADP + beta-D-fructofuranose 6-phosphate(2-)  (intracellular)
   Genes: LBRM_04_1170 or LBRM_29_2480

35. ATP:3-phospho-D-glycerate 1-phosphotransferase, EC 2.7.2.3
   3-phosphonato-D-glyceroyl phosphate(4-) + ADP <-> 3-phospho-D-glycerate + ATP  (intracellular)
   Genes: LBRM_20_4190 or LBRM_30_3420

Subsystem: Glycolysis / Gluconeogenesis